Organism: Kytococcus sedentarius DSM 20547, genome GCF_000023925.1 (Actinomycetota); 2 of 3 orthologous groups of one pathway present.

- LipA, Lipoate synthase (COG0320; EC 2.8.1.8): KSED_RS08020 (WP_015779598.1, 340 aa)
- LipB, Lipoate-protein ligase B (COG0321; EC 2.3.1.181): KSED_RS08015 (WP_015779597.1, 234 aa)
Not found in this genome: LplA (COG0095)

Pathway or system: Lipoate biosynthesis.
